A KEGG organism pathway
Organism: Rickettsiales endosymbiont of Stachyamoeba lipophora (Prokaryotes > Bacteria > Alphaproteobacteria > unclassified Rickettsiales)
Derived from the reference map by orthology, which does not show that the pathway is active here.

## Reaction sequence 1
(1) D-Fructose 6-phosphate => D-Glucosamine 6-phosphate. L-Glutamine + D-Fructose 6-phosphate <=> L-Glutamate + D-Glucosamine 6-phosphate (R00768, EC 2.6.1.16). Catalysed by glutamine---fructose-6-phosphate transaminase (isomerizing): glmS (EF513_03435).
(2) D-Glucosamine 6-phosphate <=> alpha-D-Glucosamine 1-phosphate. alpha-D-Glucosamine 1-phosphate <=> D-Glucosamine 6-phosphate (R02060, EC 5.4.2.10). Catalysed by phosphoglucosamine mutase: EF513_02595.
(3) alpha-D-Glucosamine 1-phosphate => N-Acetyl-alpha-D-glucosamine 1-phosphate. Acetyl-CoA + alpha-D-Glucosamine 1-phosphate <=> CoA + N-Acetyl-alpha-D-glucosamine 1-phosphate (R05332, EC 2.3.1.157). Catalysed by bifunctional UDP-N-acetylglucosamine pyrophosphorylase / glucosamine-1-phosphate N-acetyltransferase: glmU (EF513_01265).
(4) N-Acetyl-alpha-D-glucosamine 1-phosphate => UDP-N-acetyl-alpha-D-glucosamine. UTP + N-Acetyl-alpha-D-glucosamine 1-phosphate <=> Diphosphate + UDP-N-acetyl-alpha-D-glucosamine (R00416, EC 2.7.7.23). Catalysed by bifunctional UDP-N-acetylglucosamine pyrophosphorylase / glucosamine-1-phosphate N-acetyltransferase: glmU.
(5) UDP-N-acetyl-alpha-D-glucosamine => UDP-N-acetyl-3-(1-carboxyvinyl)-D-glucosamine. Phosphoenolpyruvate + UDP-N-acetyl-alpha-D-glucosamine <=> UDP-N-acetyl-3-(1-carboxyvinyl)-D-glucosamine + Orthophosphate (R00660, EC 2.5.1.7). Catalysed by UDP-N-acetylglucosamine 1-carboxyvinyltransferase: murA (EF513_01595).
(6) UDP-N-acetyl-3-(1-carboxyvinyl)-D-glucosamine => UDP-N-acetylmuramate. UDP-N-acetylmuramate + NAD+ <=> UDP-N-acetyl-3-(1-carboxyvinyl)-D-glucosamine + NADH + H+ (R03191, EC 1.3.1.98). Catalysed by UDP-N-acetylmuramate dehydrogenase: murB (EF513_02700). Alternatively: UDP-N-acetylmuramate + NADP+ <=> UDP-N-acetyl-3-(1-carboxyvinyl)-D-glucosamine + NADPH + H+ (R03192, EC 1.3.1.98). Catalysed by UDP-N-acetylmuramate dehydrogenase: murB.

## Reaction sequence 2
(1) UDP-glucose => UDP-glucuronate. UDP-glucose + H2O + 2 NAD+ <=> UDP-glucuronate + 2 NADH + 2 H+ (R00286, EC 1.1.1.22). Catalysed by UDPglucose 6-dehydrogenase: EF513_02380.
(2) UDP-glucuronate <=> UDP-D-galacturonate (R01385, EC 5.1.3.6). Catalysed by UDP-glucuronate 4-epimerase: EF513_02195.

## Reaction sequence 3 (genes listed for only part of it)
(1) 1,6-Anhydro-N-acetyl-beta-muramate => N-Acetylmuramic acid 6-phosphate. ATP + 1,6-Anhydro-N-acetyl-beta-muramate + H2O <=> ADP + N-Acetylmuramic acid 6-phosphate (R12755, EC 2.7.1.170). Catalysed by anhydro-N-acetylmuramic acid kinase: EF513_01370.
(2) N-Acetylmuramic acid 6-phosphate => N-Acetylmuramate. Reaction R11785. No gene is listed for this step.
(3) N-Acetylmuramate => N-Acetylmuramic acid alpha-1-phosphate. N-Acetylmuramate + ATP <=> N-Acetylmuramic acid alpha-1-phosphate + ADP (R11024, EC 2.7.1.221). Catalysed by N-acetylmuramate 1-kinase: EF513_02270.
(4) N-Acetylmuramic acid alpha-1-phosphate => UDP-N-acetylmuramate. N-Acetylmuramic acid alpha-1-phosphate + UTP <=> UDP-N-acetylmuramate + Diphosphate (R11025, EC 2.7.7.99). Catalysed by N-acetyl-alpha-D-muramate 1-phosphate uridylyltransferase: EF513_03955.

## Further reactions
- D-Glucose 1-phosphate <=> UDP-glucose. UTP + D-Glucose 1-phosphate <=> Diphosphate + UDP-glucose (R00289, EC 2.7.7.9). Catalysed by UTP--glucose-1-phosphate uridylyltransferase: galU (EF513_02385).
- D-Mannose 6-phosphate <=> D-Mannose 1-phosphate (R01818, EC 5.4.2.8). Catalysed by phosphomannomutase: EF513_07755.
- N-Acetyl-D-glucosamine => N-Acetyl-alpha-D-glucosamine 1-phosphate. N-Acetyl-D-glucosamine + ATP <=> N-Acetyl-alpha-D-glucosamine 1-phosphate + ADP (R08968, EC 2.7.1.162, 2.7.1.-). Catalysed by N-acetylmuramate 1-kinase: EF513_02270.
- alpha-D-Glucose 6-phosphate <=> beta-D-Fructose 6-phosphate (R02740, EC 5.3.1.9). Catalysed by glucose-6-phosphate isomerase: EF513_02625.
- alpha-D-Glucose 6-phosphate <=> D-Fructose 6-phosphate (R13199, EC 5.3.1.9). Catalysed by glucose-6-phosphate isomerase: EF513_02625.
- D-Glucose 1-phosphate => dTDP-glucose. dTTP + D-Glucose 1-phosphate <=> Diphosphate + dTDP-glucose (R02328, EC 2.7.7.24). Catalysed by glucose-1-phosphate thymidylyltransferase: rfbA (EF513_03910).

The pathway described above: Amino sugar and nucleotide sugar metabolism - Rickettsiales endosymbiont of Stachyamoeba lipophora
KEGG pathway ren00520
Class: Metabolism > Glycan biosynthesis and metabolism

## Modules complete in this genome
- UDP-GlcNAc biosynthesis, prokaryotes, Fru-6P => UDP-GlcNAc (M00909)
- UDP-MurNAc biosynthesis, Fru-6P => UDP-MurNAc (M00995)
- UDP-GlcA/GalA biosynthesis, UDP-Glc => UDP-GlcA => UDP-GalA (M00999)
